Biosynthesis of unsaturated fatty acids - Orrella daihaiensis
KEGG pathway odh01040
Organism: Orrella daihaiensis (Prokaryotes > Bacteria > Betaproteobacteria > Orrella)
Genes are placed on KEGG's reference pathway by orthology. The organism may not use every step.
Only part of this genome's gene assignments is listed here.
Class: Metabolism > Lipid metabolism

Reactions:
  Palmitoyl-CoA => Hexadecanoic acid. Palmitoyl-CoA + H2O <=> CoA + Hexadecanoic acid (R01274, EC 3.1.2.2, 3.1.2.-). Catalysed by acyl-CoA thioesterase I: DHf2319_07360.
  Stearoyl-CoA => Oleoyl-CoA. Stearoyl-CoA + 2 Ferrocytochrome b5 + Oxygen + 2 H+ <=> Oleoyl-CoA + 2 Ferricytochrome b5 + 2 H2O (R02222, EC 1.14.19.1). Catalysed by stearoyl-CoA desaturase (Delta-9 desaturase): DHf2319_07055.
  Palmitoyl-CoA => Palmitoleoyl-CoA. Palmitoyl-CoA + 2 Ferrocytochrome b5 + Oxygen + 2 H+ <=> Palmitoleoyl-CoA + 2 Ferricytochrome b5 + 2 H2O (R12173, EC 1.14.19.1). Catalysed by stearoyl-CoA desaturase (Delta-9 desaturase): DHf2319_07055.
